One subsystem of AGORA2 Paenibacillus phocaensis DSM 101777, a genome-scale metabolic model of Paenibacillus phocaensis DSM 101777, version 2.01: 15 reactions and 11 genes.
Reactions are grouped by the subsystem they have in other AGORA2 strains.

reaction | equation | compartment | EC | gene rule | PMID
1-deoxy-D-xylulose 5-phosphate synthase | Glyceraldehyde 3-phosphate + H+ + Pyruvate -> CO2 + 1-deoxy-D-xylulose 5-phosphate | cytoplasm | 4.1.3.37 | BN3795_RS13630 | -
1-deoxy-D-xylulose reductoisomerase, reversible | 1-deoxy-D-xylulose 5-phosphate + H+ + NADPH <-> 2-C-methyl-D-erythritol 4-phosphate + NADP+ | cytoplasm | 1.1.1.267 | BN3795_RS17645 | -
2-C-methyl-D-erythritol 4-phosphate cytidylyltransferase | 2-C-methyl-D-erythritol 4-phosphate + CTP + H+ -> 4-(cytidine 5-diphospho)-2-C-methyl-D-erythritol + Diphosphate | cytoplasm | 2.7.7.60 | BN3795_RS05495 | -
4-(cytidine 5-diphospho)-2-C-methyl-D-erythritol kinase | 4-(cytidine 5-diphospho)-2-C-methyl-D-erythritol + ATP -> 2-phospho-4-(cytidine 5-diphospho)-2-C-methyl-D-erythritol + ADP + H+ | cytoplasm | 2.7.1.148 | BN3795_RS08835 | -
2-C-methyl-D-erythritol 2,4-cyclodiphosphate synthase | 2-phospho-4-(cytidine 5-diphospho)-2-C-methyl-D-erythritol -> 2-C-methyl-D-erythritol 2,4-cyclodiphosphate + CMP | cytoplasm | 4.6.1.12 | BN3795_RS05490 | -
2C-methyl-D-erythritol 2,4 cyclodiphosphate dehydratase | 2-C-methyl-D-erythritol 2,4-cyclodiphosphate + NADH -> 1-hydroxy-2-methyl-2-(E)-butenyl 4-diphosphate + H2O + NAD+ | cytoplasm | 1.17.7.1 | - | -
1-hydroxy-2-methyl-2-(E)-butenyl 4-diphosphate reductase (dmpp) | 1-hydroxy-2-methyl-2-(E)-butenyl 4-diphosphate + H+ + NADH -> Dimethylallyl diphosphate + H2O + NAD+ | cytoplasm | 1.17.1.2 | BN3795_RS21170 | -
isopentenyl-diphosphateNAD(P)+ oxidoreductase | 1-hydroxy-2-methyl-2-(E)-butenyl 4-diphosphate + H+ + NADPH -> H2O + Isopentenyl diphosphate + NADP+ | cytoplasm | 1.17.1.2 | BN3795_RS21170 | -
geranylgeranyltranstransferase | 2-trans,6-trans,10-trans-geranylgeranyl diphosphate(3-) + Isopentenyl diphosphate -> all-trans-Pentaprenyl diphosphate + Diphosphate | cytoplasm | 2.5.1.81 | BN3795_RS00745 or BN3795_RS14090 or BN3795_RS00785 or BN3795_RS14065 | -
trans-pentaprenyltranstransferase | Isopentenyl diphosphate + all-trans-Pentaprenyl diphosphate -> all-trans-Hexaprenyl diphosphate + Diphosphate | cytoplasm | 2.5.1.90 | BN3795_RS00745 or BN3795_RS14090 or BN3795_RS14065 or BN3795_RS00785 | -
trans-hexaprenyltranstransferase | all-trans-Hexaprenyl diphosphate + Isopentenyl diphosphate -> all-trans-Heptaprenyl diphosphate + Diphosphate | cytoplasm | 2.5.1.30 | (BN3795_RS14065 or BN3795_RS00785) and (BN3795_RS00745 or BN3795_RS14090) | -
all-trans-Heptaprenyltransferase | all-trans-Heptaprenyl diphosphate + Isopentenyl diphosphate -> all-trans-Octaprenyl diphosphate + Diphosphate | cytoplasm | 2.5.1.90 | - | -
di-trans,poly-cis-Decaprenyl-diphosphate:isopentenyl-diphosphate | 7 Isopentenyl diphosphate + trans,trans,cis-Geranylgeranyl diphosphate -> 7 Diphosphate + Undecaprenyl diphosphate | cytoplasm | 2.5.1.31 | - | -
prenyl transferase | Farnesyl diphosphate + 4 Isopentenyl diphosphate -> all-trans-Heptaprenyl diphosphate + 4 Diphosphate | cytoplasm | 2.5.1.30 | BN3795_RS00745 or BN3795_RS14090 or BN3795_RS14065 or BN3795_RS00785 | -
1-Deoxy-D-xylulose kinase | ATP + 1-deoxy-D-xylulose -> ADP + 1-deoxy-D-xylulose 5-phosphate + H+ | cytoplasm | 2.7.1 | BN3795_RS01585 | -

Genes: BN3795_RS08835, BN3795_RS21170, BN3795_RS17645, BN3795_RS13630, BN3795_RS01585, BN3795_RS00745, BN3795_RS14090, BN3795_RS00785, BN3795_RS14065, BN3795_RS05490, BN3795_RS05495

Subsystem: Terpenoid backbone biosynthesis